A KEGG organism pathway
Organism: Tsukamurella pulmonis (Prokaryotes > Bacteria > Actinomycetota > Tsukamurella)
The steps and any description are KEGG's general ones. This genome's genes are matched to them by orthology.

[Reaction sequence 1 (genes listed for only part of it)]
1. Palmitoyl-CoA => trans-Hexadec-2-enoyl-CoA. Palmitoyl-CoA + FAD <=> trans-Hexadec-2-enoyl-CoA + FADH2 (R01279, EC 1.3.3.6, 1.3.8.7, 1.3.8.8). Catalysed by acyl-CoA oxidase: TPB0596_06890; acyl-CoA dehydrogenase: TPB0596_14380, TPB0596_16500, acd (TPB0596_27300), TPB0596_44940; long-chain-acyl-CoA dehydrogenase: TPB0596_19760, TPB0596_27400.
2. trans-Hexadec-2-enoyl-CoA <=> (S)-3-Hydroxyhexadecanoyl-CoA. (S)-3-Hydroxyhexadecanoyl-CoA <=> trans-Hexadec-2-enoyl-CoA + H2O (R04738, EC 4.2.1.17). Catalysed by enoyl-CoA hydratase: paaG_1 (TPB0596_15420); 3-hydroxyacyl-CoA dehydrogenase / enoyl-CoA hydratase / 3-hydroxybutyryl-CoA epimerase: fadB_1 (TPB0596_03290), fadB_2 (TPB0596_45750).
3. (S)-3-Hydroxyhexadecanoyl-CoA <=> 3-Oxopalmitoyl-CoA. (S)-3-Hydroxyhexadecanoyl-CoA + NAD+ <=> 3-Oxopalmitoyl-CoA + NADH + H+ (R04737, EC 1.1.1.35). Catalysed by 3-hydroxyacyl-CoA dehydrogenase / enoyl-CoA hydratase / 3-hydroxybutyryl-CoA epimerase: fadB_1, fadB_2.
4. 3-Oxopalmitoyl-CoA <=> Tetradecanoyl-CoA + Acetyl-CoA. Tetradecanoyl-CoA + Acetyl-CoA <=> CoA + 3-Oxopalmitoyl-CoA (R03991, EC 2.3.1.16). Catalysed by acetyl-CoA acyltransferase: TPB0596_29100, atoB_3 (TPB0596_41630), atoB_4 (TPB0596_41720), fadA (TPB0596_44710).
5. Tetradecanoyl-CoA => trans-Tetradec-2-enoyl-CoA. Tetradecanoyl-CoA + FAD <=> trans-Tetradec-2-enoyl-CoA + FADH2 (R03990, EC 1.3.3.6, 1.3.8.7, 1.3.8.8). Catalysed by acyl-CoA oxidase: TPB0596_06890; acyl-CoA dehydrogenase: TPB0596_14380, TPB0596_16500, acd, TPB0596_44940; long-chain-acyl-CoA dehydrogenase: TPB0596_19760, TPB0596_27400.
6. trans-Tetradec-2-enoyl-CoA <=> (S)-3-Hydroxytetradecanoyl-CoA. (S)-3-Hydroxytetradecanoyl-CoA <=> trans-Tetradec-2-enoyl-CoA + H2O (R04740, EC 4.2.1.17). Catalysed by enoyl-CoA hydratase: paaG_1; 3-hydroxyacyl-CoA dehydrogenase / enoyl-CoA hydratase / 3-hydroxybutyryl-CoA epimerase: fadB_1, fadB_2.
7. (S)-3-Hydroxytetradecanoyl-CoA <=> 3-Oxotetradecanoyl-CoA. (S)-3-Hydroxytetradecanoyl-CoA + NAD+ <=> 3-Oxotetradecanoyl-CoA + NADH (R04739, EC 1.1.1.35). Catalysed by 3-hydroxyacyl-CoA dehydrogenase / enoyl-CoA hydratase / 3-hydroxybutyryl-CoA epimerase: fadB_1, fadB_2.
8. 3-Oxotetradecanoyl-CoA <=> Lauroyl-CoA + Acetyl-CoA. Lauroyl-CoA + Acetyl-CoA <=> CoA + 3-Oxotetradecanoyl-CoA (R03858, EC 2.3.1.16). Catalysed by acetyl-CoA acyltransferase: TPB0596_29100, atoB_3, atoB_4, fadA.
9. Lauroyl-CoA => 2-trans-Dodecenoyl-CoA. Lauroyl-CoA + FAD <=> 2-trans-Dodecenoyl-CoA + FADH2 (R03857, EC 1.3.3.6, 1.3.8.7, 1.3.8.8). Catalysed by acyl-CoA oxidase: TPB0596_06890; acyl-CoA dehydrogenase: TPB0596_14380, TPB0596_16500, acd, TPB0596_44940; long-chain-acyl-CoA dehydrogenase: TPB0596_19760, TPB0596_27400.
10. 2-trans-Dodecenoyl-CoA <=> (S)-3-Hydroxydodecanoyl-CoA. (S)-3-Hydroxydodecanoyl-CoA <=> 2-trans-Dodecenoyl-CoA + H2O (R04170, EC 4.2.1.17). Catalysed by enoyl-CoA hydratase: paaG_1; 3-hydroxyacyl-CoA dehydrogenase / enoyl-CoA hydratase / 3-hydroxybutyryl-CoA epimerase: fadB_1, fadB_2.
11. (S)-3-Hydroxydodecanoyl-CoA <=> 3-Oxododecanoyl-CoA. (S)-3-Hydroxydodecanoyl-CoA + NAD+ <=> 3-Oxododecanoyl-CoA + NADH + H+ (R04741, EC 1.1.1.35). Catalysed by 3-hydroxyacyl-CoA dehydrogenase / enoyl-CoA hydratase / 3-hydroxybutyryl-CoA epimerase: fadB_1, fadB_2.
12. 3-Oxododecanoyl-CoA <=> Decanoyl-CoA + Acetyl-CoA. Decanoyl-CoA + Acetyl-CoA <=> CoA + 3-Oxododecanoyl-CoA (R04742, EC 2.3.1.16). Catalysed by acetyl-CoA acyltransferase: TPB0596_29100, atoB_3, atoB_4, fadA.
13. Decanoyl-CoA => trans-Dec-2-enoyl-CoA. Decanoyl-CoA + FAD <=> trans-Dec-2-enoyl-CoA + FADH2 (R04754, EC 1.3.3.6, 1.3.8.7, 1.3.8.8). Catalysed by acyl-CoA oxidase: TPB0596_06890; acyl-CoA dehydrogenase: TPB0596_14380, TPB0596_16500, acd, TPB0596_44940; long-chain-acyl-CoA dehydrogenase: TPB0596_19760, TPB0596_27400.
14. trans-Dec-2-enoyl-CoA <=> (S)-Hydroxydecanoyl-CoA. (S)-Hydroxydecanoyl-CoA <=> trans-Dec-2-enoyl-CoA + H2O (R04744, EC 4.2.1.17). Catalysed by enoyl-CoA hydratase: paaG_1; 3-hydroxyacyl-CoA dehydrogenase / enoyl-CoA hydratase / 3-hydroxybutyryl-CoA epimerase: fadB_1, fadB_2.
15. (S)-Hydroxydecanoyl-CoA <=> 3-Oxodecanoyl-CoA. Reaction R04743. No gene is listed for this step.
16. 3-Oxodecanoyl-CoA <=> Octanoyl-CoA + Acetyl-CoA. Octanoyl-CoA + Acetyl-CoA <=> CoA + 3-Oxodecanoyl-CoA (R03778, EC 2.3.1.16). Catalysed by acetyl-CoA acyltransferase: TPB0596_29100, atoB_3, atoB_4, fadA.
17. Octanoyl-CoA => trans-Oct-2-enoyl-CoA. Octanoyl-CoA + FAD <=> trans-Oct-2-enoyl-CoA + FADH2 (R03777, EC 1.3.3.6, 1.3.8.7, 1.3.8.8). Catalysed by acyl-CoA oxidase: TPB0596_06890; acyl-CoA dehydrogenase: TPB0596_14380, TPB0596_16500, acd, TPB0596_44940; long-chain-acyl-CoA dehydrogenase: TPB0596_19760, TPB0596_27400.
18. trans-Oct-2-enoyl-CoA <=> (S)-3-Hydroxyoctanoyl-CoA. (S)-3-Hydroxyoctanoyl-CoA <=> trans-Oct-2-enoyl-CoA + H2O (R04746, EC 4.2.1.17). Catalysed by enoyl-CoA hydratase: paaG_1; 3-hydroxyacyl-CoA dehydrogenase / enoyl-CoA hydratase / 3-hydroxybutyryl-CoA epimerase: fadB_1, fadB_2.
19. (S)-3-Hydroxyoctanoyl-CoA <=> 3-Oxooctanoyl-CoA. (S)-3-Hydroxyoctanoyl-CoA + NAD+ <=> 3-Oxooctanoyl-CoA + NADH + H+ (R04745, EC 1.1.1.35). Catalysed by 3-hydroxyacyl-CoA dehydrogenase / enoyl-CoA hydratase / 3-hydroxybutyryl-CoA epimerase: fadB_1, fadB_2.
20. 3-Oxooctanoyl-CoA <=> Hexanoyl-CoA + Acetyl-CoA. Hexanoyl-CoA + Acetyl-CoA <=> CoA + 3-Oxooctanoyl-CoA (R04747, EC 2.3.1.16). Catalysed by acetyl-CoA acyltransferase: TPB0596_29100, atoB_3, atoB_4, fadA.
21. Hexanoyl-CoA => trans-Hex-2-enoyl-CoA. Hexanoyl-CoA + FAD <=> trans-Hex-2-enoyl-CoA + FADH2 (R04751, EC 1.3.3.6, 1.3.8.7, 1.3.8.8). Catalysed by acyl-CoA oxidase: TPB0596_06890; acyl-CoA dehydrogenase: TPB0596_14380, TPB0596_16500, acd, TPB0596_44940; long-chain-acyl-CoA dehydrogenase: TPB0596_19760, TPB0596_27400.
22. trans-Hex-2-enoyl-CoA <=> (S)-Hydroxyhexanoyl-CoA. (S)-Hydroxyhexanoyl-CoA <=> trans-Hex-2-enoyl-CoA + H2O (R04749, EC 4.2.1.17). Catalysed by enoyl-CoA hydratase: paaG_1; 3-hydroxyacyl-CoA dehydrogenase / enoyl-CoA hydratase / 3-hydroxybutyryl-CoA epimerase: fadB_1, fadB_2.
23. (S)-Hydroxyhexanoyl-CoA <=> 3-Oxohexanoyl-CoA. (S)-Hydroxyhexanoyl-CoA + NAD+ <=> 3-Oxohexanoyl-CoA + NADH + H+ (R04748, EC 1.1.1.35). Catalysed by 3-hydroxyacyl-CoA dehydrogenase / enoyl-CoA hydratase / 3-hydroxybutyryl-CoA epimerase: fadB_1, fadB_2.
24. 3-Oxohexanoyl-CoA <=> Butanoyl-CoA + Acetyl-CoA. Acetyl-CoA + Butanoyl-CoA <=> CoA + 3-Oxohexanoyl-CoA (R01177, EC 2.3.1.16, 2.3.1.9). Catalysed by acetyl-CoA C-acetyltransferase: atoB_1 (TPB0596_03280), TPB0596_03970, atoB_2 (TPB0596_27380), TPB0596_33320, TPB0596_41590, atoB_5 (TPB0596_45740); acetyl-CoA acyltransferase: TPB0596_29100, atoB_3, atoB_4, fadA.
25. Butanoyl-CoA => Crotonoyl-CoA. Butanoyl-CoA + FAD <=> FADH2 + Crotonoyl-CoA (R01175, EC 1.3.3.6, 1.3.8.7). Catalysed by acyl-CoA oxidase: TPB0596_06890; acyl-CoA dehydrogenase: TPB0596_14380, TPB0596_16500, acd, TPB0596_44940.
26. Crotonoyl-CoA <=> (S)-3-Hydroxybutanoyl-CoA. (S)-3-Hydroxybutanoyl-CoA <=> Crotonoyl-CoA + H2O (R03026, EC 4.2.1.17). Catalysed by enoyl-CoA hydratase: paaG_1; 3-hydroxyacyl-CoA dehydrogenase / enoyl-CoA hydratase / 3-hydroxybutyryl-CoA epimerase: fadB_1, fadB_2.
27. (S)-3-Hydroxybutanoyl-CoA <=> Acetoacetyl-CoA. (S)-3-Hydroxybutanoyl-CoA + NAD+ <=> Acetoacetyl-CoA + NADH + H+ (R01975, EC 1.1.1.35). Catalysed by 3-hydroxyacyl-CoA dehydrogenase / enoyl-CoA hydratase / 3-hydroxybutyryl-CoA epimerase: fadB_1, fadB_2.
28. Acetoacetyl-CoA <=> Acetyl-CoA. 2 Acetyl-CoA <=> CoA + Acetoacetyl-CoA (R00238, EC 2.3.1.16, 2.3.1.9). Catalysed by acetyl-CoA C-acetyltransferase: atoB_1, TPB0596_03970, atoB_2, TPB0596_33320, TPB0596_41590, atoB_5; acetyl-CoA acyltransferase: TPB0596_29100, atoB_3, atoB_4, fadA.

[Further reactions]
* Hexadecanoic acid <=> Palmitoyl-CoA. ATP + Hexadecanoic acid + CoA <=> AMP + Palmitoyl-CoA + Diphosphate (R01280, EC 6.2.1.3). Catalysed by long-chain-fatty-acid---CoA ligase: TPB0596_16170, TPB0596_18350, TPB0596_22470, TPB0596_25280, TPB0596_27210, TPB0596_27260, TPB0596_32780, fadD (TPB0596_43330).
* (S)-3-Hydroxybutanoyl-CoA <=> (R)-3-Hydroxybutanoyl-CoA (R03276, EC 5.1.2.3). Catalysed by 3-hydroxyacyl-CoA dehydrogenase / enoyl-CoA hydratase / 3-hydroxybutyryl-CoA epimerase: fadB_1, fadB_2.
* Glutaryl-CoA => Crotonoyl-CoA. Glutaryl-CoA + FAD <=> FADH2 + Crotonoyl-CoA + CO2 (R02487, EC 1.3.8.6). Catalysed by glutaryl-CoA dehydrogenase: TPB0596_14190, TPB0596_32330.
* Aldehyde <=> Fatty acid. Aldehyde + NAD+ + H2O <=> Fatty acid + NADH + H+ (R00631, EC 1.2.1.3). Catalysed by aldehyde dehydrogenase (NAD+): TPB0596_40350.
* Fatty acid => omega-Hydroxy fatty acid. Fatty acid + Oxygen + 2 Reduced rubredoxin + 2 H+ <=> omega-Hydroxy fatty acid + 2 Oxidized rubredoxin + H2O (R01347, EC 1.14.15.3). Catalysed by alkane 1-monooxygenase: TPB0596_17230.
* Oxidized rubredoxin => Reduced rubredoxin. 2 Reduced rubredoxin + NAD+ + H+ <=> 2 Oxidized rubredoxin + NADH (R02000, EC 1.18.1.3). Catalysed by 3-phenylpropionate/trans-cinnamate dioxygenase ferredoxin reductase component: TPB0596_17260, TPB0596_35200.
* Reduced rubredoxin + Alkane => Primary alcohol + Oxidized rubredoxin. Alkane + 2 Reduced rubredoxin + Oxygen + 2 H+ <=> 2 Oxidized rubredoxin + Primary alcohol + H2O (R02281, EC 1.14.15.3). Catalysed by alkane 1-monooxygenase: TPB0596_17230.

[Compounds on the reference map, across all species]
CoA; Acetyl-CoA; Aldehyde; Butanoyl-CoA; Palmitoyl-CoA; Fatty acid; Primary alcohol; Acyl-carrier protein; Hexadecanoic acid; Acetoacetyl-CoA; Reduced rubredoxin; Oxidized rubredoxin; Glutarate; Hexadecanal; Glutaryl-CoA; Long-chain fatty acid; 1-Hexadecanol; Crotonoyl-CoA; (S)-3-Hydroxybutanoyl-CoA; Alkane; Lauroyl-CoA; Octanoyl-CoA; Tetradecanoyl-CoA; L-Palmitoylcarnitine; 2-trans-Dodecenoyl-CoA; omega-Hydroxy fatty acid; (R)-3-Hydroxybutanoyl-CoA; alpha-Hydroxy fatty acid; (S)-3-Hydroxyhexadecanoyl-CoA; 3-Oxopalmitoyl-CoA; (S)-3-Hydroxytetradecanoyl-CoA; 3-Oxotetradecanoyl-CoA; (S)-3-Hydroxydodecanoyl-CoA; 3-Oxododecanoyl-CoA; (S)-Hydroxydecanoyl-CoA; 3-Oxodecanoyl-CoA; (S)-3-Hydroxyoctanoyl-CoA; 3-Oxooctanoyl-CoA; (S)-Hydroxyhexanoyl-CoA; 3-Oxohexanoyl-CoA; Hexanoyl-CoA; trans-Hex-2-enoyl-CoA; trans-Hexadec-2-enoyl-CoA; trans-Tetradec-2-enoyl-CoA; Decanoyl-CoA; trans-Dec-2-enoyl-CoA; trans-Oct-2-enoyl-CoA; trans,cis-Lauro-2,6-dienoyl-CoA; cis,cis-3,6-Dodecadienoyl-CoA; Long-chain acyl-[acyl-carrier protein]

The pathway described above: Fatty acid degradation - Tsukamurella pulmonis
KEGG pathway tpul00071
Class: Metabolism > Lipid metabolism

[Modules complete in this genome]
* beta-Oxidation, acyl-CoA synthesis (M00086)
* beta-Oxidation (M00087)

[Related pathways]
* Citrate cycle (TCA cycle); Fatty acid biosynthesis; Glycerolipid metabolism; Glyoxylate and dicarboxylate metabolism; Butanoate metabolism
